Pathway: Cyanoamino acid metabolism - Pseudomonas anuradhapurensis
KEGG pathway panh00460
Organism: Pseudomonas anuradhapurensis (Prokaryotes > Bacteria > other Gammaproteobacteria > Pseudomonas)
The steps and any description are KEGG's general ones. This genome's genes are matched to them by orthology.
Class: Metabolism > Metabolism of other amino acids

## Reactions
  alpha-Aminopropiononitrile => Alanine. alpha-Aminopropiononitrile + 2 H2O <=> Alanine + Ammonia (R03542, EC 3.5.5.1). Catalysed by nitrilase: HU763_008295.
  gamma-Amino-gamma-cyanobutanoate => Glutamate. gamma-Amino-gamma-cyanobutanoate + 2 H2O <=> Glutamate + Ammonia (R01887, EC 3.5.5.1). Catalysed by nitrilase: HU763_008295.
  L-Asparagine => L-Aspartate. L-Asparagine + H2O <=> L-Aspartate + Ammonia (R00485, EC 3.5.1.1). Catalysed by L-asparaginase: HU763_002645, HU763_018720.
  3-Cyano-L-alanine => gamma-Glutamyl-beta-cyanoalanine. 3-Cyano-L-alanine + L-Glutamate <=> gamma-Glutamyl-beta-cyanoalanine + H2O (R03970, EC 2.3.2.2). Catalysed by gamma-glutamyltranspeptidase / glutathione hydrolase: ggt (HU763_013225), ggt (HU763_020740).
  3-Aminopropiononitrile => gamma-Glutamyl-beta-aminopropiononitrile. 3-Aminopropiononitrile + L-Glutamate <=> gamma-Glutamyl-beta-aminopropiononitrile + H2O (R03971, EC 2.3.2.2). Catalysed by gamma-glutamyltranspeptidase / glutathione hydrolase: ggt.
  Dhurrin => (S)-4-Hydroxymandelonitrile. Dhurrin + H2O <=> (S)-4-Hydroxymandelonitrile + beta-D-Glucose (R10035, EC 3.2.1.21). Catalysed by beta-glucosidase: bglX (HU763_019550).
  Glycine <=> L-Serine. 5,10-Methylenetetrahydrofolate + Glycine + H2O <=> Tetrahydrofolate + L-Serine (R00945, EC 2.1.2.1). Catalysed by glycine hydroxymethyltransferase: HU763_001490, HU763_003530, HU763_022810.
  Prunasin => Mandelonitrile. Prunasin + H2O <=> Mandelonitrile + D-Glucose (R02558, EC 3.2.1.21). Catalysed by beta-glucosidase: bglX.
  Amygdalin => Prunasin. Prunasin + D-Glucose <=> Amygdalin + H2O (R02985, EC 3.2.1.21). Catalysed by beta-glucosidase: bglX.
  Lotaustralin => (2R)-2-Hydroxy-2-methylbutanenitrile. Lotaustralin + H2O <=> (2R)-2-Hydroxy-2-methylbutanenitrile + beta-D-Glucose (R10039, EC 3.2.1.21). Catalysed by beta-glucosidase: bglX.
  Linamarin => Acetone cyanohydrin. Linamarin + H2O <=> Acetone cyanohydrin + beta-D-Glucose (R10040, EC 3.2.1.21). Catalysed by beta-glucosidase: bglX.
